CDP-diacylglycerol biosynthesis in Bacteroides thetaiotaomicron VPI-5482

Class: Phospholipid metabolism. Proteins placed by automatic annotation (unreviewed entries).

Sub-pathway: CDP-diacylglycerol from sn-glycerol 3-phosphate
Step 3 of 3: phosphatidate cytidylyltransferase (EC 2.7.7.41). Genes: BT_4463 (Q89ZB4), BT_4006 (Q8A0L5)
  a 1,2-diacyl-sn-glycero-3-phosphate + CTP + H(+) = a CDP-1,2-diacyl-sn-glycerol + diphosphate [RHEA:16229]
